Organism: Brachionus calyciflorus. Proteins placed by automatic annotation (unreviewed entries).

Member: aldose 1-epimerase (EC 5.1.3.3). Genes: OXX778_LOCUS19747 (A0A814LX22)
  alpha-D-glucose = beta-D-glucose [RHEA:10264]
  alpha-D-galactose = beta-D-galactose [RHEA:28675]
Member: hexokinase (EC 2.7.1.1); glucokinase (EC 2.7.1.2). Genes: OXX778_LOCUS4256 (A0A813Q110), OXX778_LOCUS12489 (A0A814B1Q4)
  D-glucose + ATP = D-glucose 6-phosphate + ADP + H(+) [RHEA:17825]
  a D-hexose + ATP = a D-hexose 6-phosphate + ADP + H(+) [RHEA:22740]
  D-fructose + ATP = D-fructose 6-phosphate + ADP + H(+) [RHEA:16125]
  D-mannose + ATP = D-mannose 6-phosphate + ADP + H(+) [RHEA:11028]

Pathway: hexose metabolism (carbohydrate metabolism) in Brachionus calyciflorus.
